USP17L18: predicted functional interactions
Reactome functional interaction network. Organism: Homo sapiens.

USP17L18 has a predicted functional interaction (classifier score) with USP11 (0.92), USP14 (0.90), USP32 (0.90), USP4 (0.90), USP51 (0.90), USP6 (0.90).